A KEGG organism pathway
Organism: Candidatus Blochmannia vicinus (nom. nud.) (Prokaryotes > Bacteria > Enterobacteria > Blochmanniella)
The steps and any description are KEGG's general ones. This genome's genes are matched to them by orthology.

Genes:
- M9408_02885: 5-formyltetrahydrofolate cyclo-ligase [K01934; EC 6.3.3.2]
- M9408_02200: dihydrofolate reductase [K00287; EC 1.5.1.3]
- M9408_01050: serine hydroxymethyltransferase [K00600; EC 2.1.2.1]

The pathway described above: Folate transport and metabolism - Candidatus Blochmannia vicinus (nom. nud.)
KEGG pathway bvx04981
Class: Organismal Systems > Digestive system
